One subsystem of Minicystis-rosea (paromita98/RECONSTRUCTION-OF-GENOME-SCALE-METABOLIC-MODEL), a genome-scale metabolic model of Minicystis rosea: 6 reactions and 1 gene.

- 2-Oxoglutarate + L-Tryptophan <-> L-Glutamate + Indolepyruvate in the cytosol. L-Tryptophan:2-oxoglutarate aminotransferase (EC 2.6.1.1, 2.6.1.57, 2.6.1.27), encoded by NZ_CP016211_1_1309306_1310451. KEGG R00684; MetaNetX MNXR104947.
- 2-Oxoglutarate + L-Phenylalanine <-> L-Glutamate + Phenylpyruvate in the cytosol. L-Phenylalanine:2-oxoglutarate aminotransferase (EC 2.6.1.1, 2.6.1.57, 2.6.1.27), encoded by NZ_CP016211_1_1309306_1310451. MetaNetX MNXR102631.
- 2-Oxoglutarate + 5-Hydroxy-L-tryptophan <-> L-Glutamate + 5-Hydroxyindolepyruvate in the cytosol. 5-Hydroxy-L-tryptophan:2-oxoglutarate aminotransferase (EC 2.6.1.1, 2.6.1.57, 2.6.1.27), encoded by NZ_CP016211_1_1309306_1310451. MetaNetX MNXR107675.
- H+ + Pretyrosine -> CO2 + H2O + L-Phenylalanine in the cytosol. L-arogenate hydro-lyase (decarboxylating; L-phenylalanine-forming) (EC 4.2.1.51), no gene assigned. KEGG R00691; MetaNetX MNXR95958.
- Chorismate -> Prephenate in the cytosol. Chorismate pyruvatemutase (EC 5.4.99.5), no gene assigned. KEGG R01715; MetaNetX MNXR96708.
- H+ + Prephenate -> CO2 + H2O + Phenylpyruvate in the cytosol. prephenate hydro-lyase (decarboxylating; phenylpyruvate-forming) (EC 4.2.1.51), no gene assigned. MetaNetX MNXR103123.

Subsystem: L-phenylalanine biosynthesis I